trans-lycopene biosynthesis II (oxygenic phototrophs and green sulfur bacteria) in Cladosiphon okamuranus
Subsystem of cokagem C.okamuranus carotenoid curated, a genome-scale metabolic model of Cladosiphon okamuranus. It holds 8 reactions and 9 genes.

1. geranylgeranyl-diphosphate geranylgeranyltransferase (2.5.1.32-RXN)
   2 geranylgeranyl diphosphate → prephytoene diphosphate + diphosphate  (cytosol)
   Genes: g11610.t1

2. geranylgeranyl-diphosphate geranylgeranyltransferase (RXNARA-8002)
   prephytoene diphosphate → 15-cis-phytoene + diphosphate  (cytosol)
   Genes: g11610.t1

3. 15-cis-phytoene desaturase (RXN-12243)
   a plastoquinone + 15-cis-phytoene → a plastoquinol + 15,9'-di-cis-phytofluene  (cytosol)
   Genes: g10852.t1

4. 15-cis-phytoene desaturase (RXN-12244)
   a plastoquinone + 15,9'-di-cis-phytofluene → a plastoquinol + 9,15,9'-tri-cis-ζ-carotene  (cytosol)
   Genes: g10852.t1

5. 15-cis-ζ-carotene isomerase (RXN-11354)
   9,15,9'-tri-cis-ζ-carotene ⇌ 9,9'-di-cis-ζ-carotene  (cytosol)
   Genes: (g9721.t1) or (g9721.t2)

6. 9,9'-di-cis-ζ-carotene desaturase (RXN-11356)
   9,9'-di-cis-ζ-carotene + an electron-transfer quinone → an electron-transfer quinol + 7,9,9'-cis-neurosporene  (cytosol)
   Genes: (g16199.t1) or (g11330.t1) or (g12083.t1) or (g12083.t2)

7. 9,9′-dicis-ζ-carotene desaturase (RXN-11357)
   7,9,9'-cis-neurosporene + an electron-transfer quinone → prolycopene + an electron-transfer quinol  (cytosol)
   Genes: (g16199.t1) or (g11330.t1) or (g12083.t1) or (g12083.t2)

8. prolycopene isomerase (RXN-8042)
   prolycopene → all-trans-lycopene  (cytosol)
   Genes: g8850.t1